Pathway: Fatty acid elongation - Cyprinodon variegatus (sheepshead minnow)
KEGG pathway cvg00062
Organism: Cyprinodon variegatus (sheepshead minnow) (Eukaryotes > Animals > Fishes > other Teleostei)
The steps and any description are KEGG's general ones. This genome's genes are matched to them by orthology.
Class: Metabolism > Lipid metabolism

Fatty acid elongation in mitochondria (module M00085, complete in this genome):
1. Acyl-CoA + Acetyl-CoA => 3-Oxoacyl-CoA. Acyl-CoA + Acetyl-CoA <=> CoA + 3-Oxoacyl-CoA (R00391, EC 2.3.1.16). Catalysed by acetyl-CoA acyltransferase 2: acaa2 (107089652); acetyl-CoA acyltransferase: hadhb (107082845).
2. 3-Oxoacyl-CoA <=> (3S)-3-Hydroxyacyl-CoA. (3S)-3-Hydroxyacyl-CoA + NAD+ <=> 3-Oxoacyl-CoA + NADH + H+ (R01778, EC 1.1.1.211, 1.1.1.35). Catalysed by 3-hydroxyacyl-CoA dehydrogenase: hadh (107094619); enoyl-CoA hydratase / long-chain 3-hydroxyacyl-CoA dehydrogenase: hadhab (107095825).
3. (3S)-3-Hydroxyacyl-CoA <=> trans-2,3-Dehydroacyl-CoA. (3S)-3-Hydroxyacyl-CoA <=> trans-2,3-Dehydroacyl-CoA + H2O (R02685, EC 4.2.1.17). Catalysed by enoyl-CoA hydratase: echs1 (107086575); enoyl-CoA hydratase / long-chain 3-hydroxyacyl-CoA dehydrogenase: hadhab.
4. trans-2,3-Dehydroacyl-CoA => Acyl-CoA. Acyl-CoA + NADP+ <=> trans-2,3-Dehydroacyl-CoA + NADPH + H+ (R07162, EC 1.3.1.38). Catalysed by mitochondrial enoyl-[acyl-carrier protein] reductase / trans-2-enoyl-CoA reductase: mecr (107084704).
5. From the substrate of step 1: Butanoyl-CoA + Acetyl-CoA => 3-Oxohexanoyl-CoA. Acetyl-CoA + Butanoyl-CoA <=> CoA + 3-Oxohexanoyl-CoA (R01177, EC 2.3.1.16). Catalysed by acetyl-CoA acyltransferase 2: acaa2; acetyl-CoA acyltransferase: hadhb.
6. 3-Oxohexanoyl-CoA <=> (S)-Hydroxyhexanoyl-CoA. (S)-Hydroxyhexanoyl-CoA + NAD+ <=> 3-Oxohexanoyl-CoA + NADH + H+ (R04748, EC 1.1.1.211, 1.1.1.35). Catalysed by 3-hydroxyacyl-CoA dehydrogenase: hadh; enoyl-CoA hydratase / long-chain 3-hydroxyacyl-CoA dehydrogenase: hadhab.
7. (S)-Hydroxyhexanoyl-CoA <=> trans-Hex-2-enoyl-CoA. (S)-Hydroxyhexanoyl-CoA <=> trans-Hex-2-enoyl-CoA + H2O (R04749, EC 4.2.1.17). Catalysed by enoyl-CoA hydratase: echs1; enoyl-CoA hydratase / long-chain 3-hydroxyacyl-CoA dehydrogenase: hadhab.
8. trans-Hex-2-enoyl-CoA => Hexanoyl-CoA. trans-Hex-2-enoyl-CoA + NADPH + H+ <=> Hexanoyl-CoA + NADP+ (R06985, EC 1.3.1.38). Catalysed by mitochondrial enoyl-[acyl-carrier protein] reductase / trans-2-enoyl-CoA reductase: mecr.
9. Hexanoyl-CoA + Acetyl-CoA => 3-Oxooctanoyl-CoA. Hexanoyl-CoA + Acetyl-CoA <=> CoA + 3-Oxooctanoyl-CoA (R04747, EC 2.3.1.16). Catalysed by acetyl-CoA acyltransferase 2: acaa2; acetyl-CoA acyltransferase: hadhb.
10. 3-Oxooctanoyl-CoA <=> (S)-3-Hydroxyoctanoyl-CoA. (S)-3-Hydroxyoctanoyl-CoA + NAD+ <=> 3-Oxooctanoyl-CoA + NADH + H+ (R04745, EC 1.1.1.211, 1.1.1.35). Catalysed by 3-hydroxyacyl-CoA dehydrogenase: hadh; enoyl-CoA hydratase / long-chain 3-hydroxyacyl-CoA dehydrogenase: hadhab.
11. (S)-3-Hydroxyoctanoyl-CoA <=> trans-Oct-2-enoyl-CoA. (S)-3-Hydroxyoctanoyl-CoA <=> trans-Oct-2-enoyl-CoA + H2O (R04746, EC 4.2.1.17). Catalysed by enoyl-CoA hydratase: echs1; enoyl-CoA hydratase / long-chain 3-hydroxyacyl-CoA dehydrogenase: hadhab.
12. trans-Oct-2-enoyl-CoA => Octanoyl-CoA. Octanoyl-CoA + NADP+ <=> trans-Oct-2-enoyl-CoA + NADPH + H+ (R03776, EC 1.3.1.38). Catalysed by mitochondrial enoyl-[acyl-carrier protein] reductase / trans-2-enoyl-CoA reductase: mecr.
13. Octanoyl-CoA + Acetyl-CoA => 3-Oxodecanoyl-CoA. Octanoyl-CoA + Acetyl-CoA <=> CoA + 3-Oxodecanoyl-CoA (R03778, EC 2.3.1.16). Catalysed by acetyl-CoA acyltransferase 2: acaa2; acetyl-CoA acyltransferase: hadhb.
14. 3-Oxodecanoyl-CoA <=> (S)-Hydroxydecanoyl-CoA. (S)-Hydroxydecanoyl-CoA + NAD+ <=> 3-Oxodecanoyl-CoA + NADH + H+ (R04743, EC 1.1.1.211, 1.1.1.35). Catalysed by 3-hydroxyacyl-CoA dehydrogenase: hadh; enoyl-CoA hydratase / long-chain 3-hydroxyacyl-CoA dehydrogenase: hadhab.
15. (S)-Hydroxydecanoyl-CoA <=> trans-Dec-2-enoyl-CoA. (S)-Hydroxydecanoyl-CoA <=> trans-Dec-2-enoyl-CoA + H2O (R04744, EC 4.2.1.17). Catalysed by enoyl-CoA hydratase: echs1; enoyl-CoA hydratase / long-chain 3-hydroxyacyl-CoA dehydrogenase: hadhab.
16. trans-Dec-2-enoyl-CoA => Decanoyl-CoA. Decanoyl-CoA + NADP+ <=> trans-Dec-2-enoyl-CoA + NADPH + H+ (R04753, EC 1.3.1.38). Catalysed by mitochondrial enoyl-[acyl-carrier protein] reductase / trans-2-enoyl-CoA reductase: mecr.
17. Decanoyl-CoA + Acetyl-CoA => 3-Oxododecanoyl-CoA. Decanoyl-CoA + Acetyl-CoA <=> CoA + 3-Oxododecanoyl-CoA (R04742, EC 2.3.1.16). Catalysed by acetyl-CoA acyltransferase 2: acaa2; acetyl-CoA acyltransferase: hadhb.
18. 3-Oxododecanoyl-CoA <=> (S)-3-Hydroxydodecanoyl-CoA. (S)-3-Hydroxydodecanoyl-CoA + NAD+ <=> 3-Oxododecanoyl-CoA + NADH + H+ (R04741, EC 1.1.1.211, 1.1.1.35). Catalysed by 3-hydroxyacyl-CoA dehydrogenase: hadh; enoyl-CoA hydratase / long-chain 3-hydroxyacyl-CoA dehydrogenase: hadhab.
19. (S)-3-Hydroxydodecanoyl-CoA <=> 2-trans-Dodecenoyl-CoA. (S)-3-Hydroxydodecanoyl-CoA <=> 2-trans-Dodecenoyl-CoA + H2O (R04170, EC 4.2.1.17). Catalysed by enoyl-CoA hydratase: echs1; enoyl-CoA hydratase / long-chain 3-hydroxyacyl-CoA dehydrogenase: hadhab.
20. 2-trans-Dodecenoyl-CoA => Lauroyl-CoA. Lauroyl-CoA + NADP+ <=> 2-trans-Dodecenoyl-CoA + NADPH + H+ (R03856, EC 1.3.1.38). Catalysed by mitochondrial enoyl-[acyl-carrier protein] reductase / trans-2-enoyl-CoA reductase: mecr.
21. Lauroyl-CoA + Acetyl-CoA => 3-Oxotetradecanoyl-CoA. Lauroyl-CoA + Acetyl-CoA <=> CoA + 3-Oxotetradecanoyl-CoA (R03858, EC 2.3.1.16). Catalysed by acetyl-CoA acyltransferase 2: acaa2; acetyl-CoA acyltransferase: hadhb.
22. 3-Oxotetradecanoyl-CoA <=> (S)-3-Hydroxytetradecanoyl-CoA. (S)-3-Hydroxytetradecanoyl-CoA + NAD+ <=> 3-Oxotetradecanoyl-CoA + NADH (R04739, EC 1.1.1.211, 1.1.1.35). Catalysed by 3-hydroxyacyl-CoA dehydrogenase: hadh; enoyl-CoA hydratase / long-chain 3-hydroxyacyl-CoA dehydrogenase: hadhab.
23. (S)-3-Hydroxytetradecanoyl-CoA <=> trans-Tetradec-2-enoyl-CoA. (S)-3-Hydroxytetradecanoyl-CoA <=> trans-Tetradec-2-enoyl-CoA + H2O (R04740, EC 4.2.1.17). Catalysed by enoyl-CoA hydratase: echs1; enoyl-CoA hydratase / long-chain 3-hydroxyacyl-CoA dehydrogenase: hadhab.
24. trans-Tetradec-2-enoyl-CoA => Tetradecanoyl-CoA. Tetradecanoyl-CoA + NADP+ <=> trans-Tetradec-2-enoyl-CoA + NADPH + H+ (R03989, EC 1.3.1.38). Catalysed by mitochondrial enoyl-[acyl-carrier protein] reductase / trans-2-enoyl-CoA reductase: mecr.
25. Tetradecanoyl-CoA + Acetyl-CoA => 3-Oxopalmitoyl-CoA. Tetradecanoyl-CoA + Acetyl-CoA <=> CoA + 3-Oxopalmitoyl-CoA (R03991, EC 2.3.1.16). Catalysed by acetyl-CoA acyltransferase 2: acaa2; acetyl-CoA acyltransferase: hadhb.
26. 3-Oxopalmitoyl-CoA <=> (S)-3-Hydroxyhexadecanoyl-CoA. (S)-3-Hydroxyhexadecanoyl-CoA + NAD+ <=> 3-Oxopalmitoyl-CoA + NADH + H+ (R04737, EC 1.1.1.211, 1.1.1.35). Catalysed by 3-hydroxyacyl-CoA dehydrogenase: hadh; enoyl-CoA hydratase / long-chain 3-hydroxyacyl-CoA dehydrogenase: hadhab.
27. (S)-3-Hydroxyhexadecanoyl-CoA <=> trans-Hexadec-2-enoyl-CoA. (S)-3-Hydroxyhexadecanoyl-CoA <=> trans-Hexadec-2-enoyl-CoA + H2O (R04738, EC 4.2.1.17). Catalysed by enoyl-CoA hydratase: echs1; enoyl-CoA hydratase / long-chain 3-hydroxyacyl-CoA dehydrogenase: hadhab.
28. trans-Hexadec-2-enoyl-CoA => Palmitoyl-CoA. Palmitoyl-CoA + NADP+ <=> trans-Hexadec-2-enoyl-CoA + NADPH + H+ (R01278, EC 1.3.1.38). Catalysed by mitochondrial enoyl-[acyl-carrier protein] reductase / trans-2-enoyl-CoA reductase: mecr.

Further reactions:
  Palmitoyl-CoA => Hexadecanoic acid. Palmitoyl-CoA + H2O <=> CoA + Hexadecanoic acid (R01274, EC 3.1.2.2, 3.1.2.22). Catalysed by acyl-coenzyme A thioesterase 1/2/4: 107092184, 107092204, 107092367, 107092375, 107092454; palmitoyl-protein thioesterase: ppt2b (107086175), ppt1 (107094262), 107097875; acyl-coenzyme A thioesterase 7: acot7 (107086633).
  Malonyl-CoA + Very-long-chain acyl-CoA => Very-long-chain 3-oxoacyl-CoA. Very-long-chain acyl-CoA + Malonyl-CoA <=> Very-long-chain 3-oxoacyl-CoA + CO2 + CoA (R10825, EC 2.3.1.199). Catalysed by elongation of very long chain fatty acids protein 6: elovl3 (107086525), 107090217, elovl6 (107095818); elongation of very long chain fatty acids protein 5: elovl5 (107084573); elongation of very long chain fatty acids protein 1: elovl1b (107081984), elovl1a (107083337); elongation of very long chain fatty acids protein 4: elovl8b (107081978), elovl4a (107089631), elovl8a (107091673), 107097972; elongation of very long chain fatty acids protein 7: elovl7a (107098476).
  Very-long-chain 3-oxoacyl-CoA => Very-long-chain (3R)-3-hydroxyacyl-CoA. Very-long-chain (3R)-3-hydroxyacyl-CoA + NADP+ <=> Very-long-chain 3-oxoacyl-CoA + NADPH + H+ (R10826, EC 1.1.1.330). Catalysed by 17beta-estradiol 17-dehydrogenase / very-long-chain 3-oxoacyl-CoA reductase: hsd17b12a (107092201), hsd17b12b (107094051), hsd20b2 (107102295).
  Very-long-chain (3R)-3-hydroxyacyl-CoA => Very-long-chain trans-2,3-dehydroacyl-CoA. Very-long-chain (3R)-3-hydroxyacyl-CoA <=> Very-long-chain trans-2,3-dehydroacyl-CoA + H2O (R10827, EC 4.2.1.134). Catalysed by very-long-chain (3R)-3-hydroxyacyl-CoA dehydratase: 107083857, hacd1 (107086488), hacd2 (107092065), hacd3 (107101687), hacd4 (107102688).
  Very-long-chain trans-2,3-dehydroacyl-CoA => Long-chain acyl-CoA. Very-long-chain acyl-CoA + NADP+ <=> Very-long-chain trans-2,3-dehydroacyl-CoA + NADPH + H+ (R10828, EC 1.3.1.93). Catalysed by very-long-chain enoyl-CoA reductase: 107084911, tecra (107093427), tecrb (107094408).
  Long-chain acyl-CoA => Long-chain fatty acid. Long-chain acyl-CoA + H2O <=> Long-chain fatty acid + CoA (R09450, EC 3.1.2.2). Catalysed by acyl-coenzyme A thioesterase 1/2/4: 107092184, 107092204, 107092367, 107092375, 107092454; acyl-coenzyme A thioesterase THEM4: them4 (107096308); acyl-coenzyme A thioesterase 7: acot7; acyl-coenzyme A thioesterase MBLAC2: mblac2 (107083820).

Modules complete in this genome:
  Fatty acid elongation in endoplasmic reticulum (M00415)
  Fatty acid elongation in mitochondria (M00085)
